Organism: Elachura formosa. Proteins placed by automatic annotation (unreviewed entries).

Sub-pathway: acetoacetate and fumarate from L-phenylalanine
Step 1 of 6: phenylalanine 4-monooxygenase (EC 1.14.16.1). Genes: Pah (ELAFOR_R08616, A0A851TT04)
  (6R)-L-erythro-5,6,7,8-tetrahydrobiopterin + L-phenylalanine + O2 = (4aS,6R)-4a-hydroxy-L-erythro-5,6,7,8-tetrahydrobiopterin + L-tyrosine [RHEA:20273]
Step 2 of 6: tyrosine transaminase (EC 2.6.1.5); aromatic-amino-acid transaminase (EC 2.6.1.57). Genes: Tat (ELAFOR_R12180, A0A851UIX9)
  L-tyrosine + 2-oxoglutarate = 3-(4-hydroxyphenyl)pyruvate + L-glutamate [RHEA:15093]
Step 4 of 6: homogentisate 1,2-dioxygenase (EC 1.13.11.5). Genes: Hgd (ELAFOR_R12871, A0A851U0V3)
  homogentisate + O2 = 4-maleylacetoacetate + H(+) [RHEA:15449]
Step 5 of 6: maleylacetoacetate isomerase (EC 5.2.1.2); glutathione transferase (EC 2.5.1.18). Genes: Gstz1_0 (ELAFOR_R11774, A0A851U0A3), Gstz1_1 (ELAFOR_R15547, A0A851UXD1)
  4-maleylacetoacetate = 4-fumarylacetoacetate [RHEA:14817]
  RX + glutathione = an S-substituted glutathione + a halide anion + H(+) [RHEA:16437]
Step 6 of 6: fumarylacetoacetase (EC 3.7.1.2). Genes: Fah (ELAFOR_R04438, A0A851TUS5)
  4-fumarylacetoacetate + H2O = acetoacetate + fumarate + H(+) [RHEA:10244]

Pathway: L-phenylalanine degradation (amino-acid degradation) in Elachura formosa.
